A KEGG organism pathway
Organism: Mycolicibacterium mucogenicum (Prokaryotes > Bacteria > Actinomycetota > Mycolicibacterium)
The steps and any description are KEGG's general ones. This genome's genes are matched to them by orthology.
Only part of this genome's gene assignments is listed here.

## Reactions
* 7-Methyl-3-oxo-6-octenoyl-CoA => 5-Methylhex-4-enoyl-CoA. 7-Methyl-3-oxo-6-octenoyl-CoA + CoA <=> 5-Methylhex-4-enoyl-CoA + Acetyl-CoA (R08091, EC 2.3.1.16). Catalysed by acetyl-CoA acyltransferase: C1S78_005065, C1S78_005575, C1S78_007390, C1S78_011715, C1S78_012955, C1S78_018745.
* (2E)-5-Methylhexa-2,4-dienoyl-CoA => 3-Hydroxy-5-methylhex-4-enoyl-CoA. (2E)-5-Methylhexa-2,4-dienoyl-CoA + H2O <=> 3-Hydroxy-5-methylhex-4-enoyl-CoA (R08093, EC 4.2.1.17). Catalysed by enoyl-CoA hydratase: C1S78_005125, C1S78_007745, C1S78_013565, C1S78_017575; 3-hydroxyacyl-CoA dehydrogenase / enoyl-CoA hydratase / 3-hydroxybutyryl-CoA epimerase: C1S78_003365.
* 3-Hydroxy-5-methylhex-4-enoyl-CoA => 5-Methyl-3-oxo-4-hexenoyl-CoA. 3-Hydroxy-5-methylhex-4-enoyl-CoA + NAD+ <=> 5-Methyl-3-oxo-4-hexenoyl-CoA + NADH + H+ (R08094, EC 1.1.1.35). Catalysed by 3-hydroxyacyl-CoA dehydrogenase / enoyl-CoA hydratase / 3-hydroxybutyryl-CoA epimerase: C1S78_003365.
* 5-Methyl-3-oxo-4-hexenoyl-CoA => 3-Methylcrotonyl-CoA. 5-Methyl-3-oxo-4-hexenoyl-CoA + CoA <=> 3-Methylcrotonyl-CoA + Acetyl-CoA (R08095, EC 2.3.1.16). Catalysed by acetyl-CoA acyltransferase: C1S78_005065, C1S78_005575, C1S78_007390, C1S78_011715, C1S78_012955, C1S78_018745.
* cis-2-Methyl-5-isopropylhexa-2,5-dienoyl-CoA => 3-Hydroxy-2,6-dimethyl-5-methylene-heptanoyl-CoA. cis-2-Methyl-5-isopropylhexa-2,5-dienoyl-CoA + H2O <=> 3-Hydroxy-2,6-dimethyl-5-methylene-heptanoyl-CoA (R06411, EC 4.2.1.17). Catalysed by enoyl-CoA hydratase: C1S78_005125, C1S78_007745, C1S78_013565, C1S78_017575; 3-hydroxyacyl-CoA dehydrogenase / enoyl-CoA hydratase / 3-hydroxybutyryl-CoA epimerase: C1S78_003365.
* trans-2-Methyl-5-isopropylhexa-2,5-dienoyl-CoA => 3-Hydroxy-2,6-dimethyl-5-methylene-heptanoyl-CoA. trans-2-Methyl-5-isopropylhexa-2,5-dienoyl-CoA + H2O <=> 3-Hydroxy-2,6-dimethyl-5-methylene-heptanoyl-CoA (R06412, EC 4.2.1.17). Catalysed by enoyl-CoA hydratase: C1S78_005125, C1S78_007745, C1S78_013565, C1S78_017575; 3-hydroxyacyl-CoA dehydrogenase / enoyl-CoA hydratase / 3-hydroxybutyryl-CoA epimerase: C1S78_003365.
* Links (R)-(+)-Citronellal and Citronellate. (R)-(+)-Citronellal + NAD+ + H2O <=> Citronellate + NADH + H+ (R08087, EC 1.2.1.-). Catalysed by citronellol/citronellal dehydrogenase: C1S78_020220.
* Links (S)-(-)-Citronellal and Citronellate. (S)-(-)-Citronellal + NAD+ + H2O <=> Citronellate + NADH + H+ (R08096, EC 1.2.1.-). Catalysed by citronellol/citronellal dehydrogenase: C1S78_020220.
* Links beta-Citronellol and (R)-(+)-Citronellal. beta-Citronellol + NAD+ <=> (R)-(+)-Citronellal + NADH + H+ (R10125, EC 1.1.1.-). Catalysed by citronellol/citronellal dehydrogenase: C1S78_020220.
* Links (-)-Citronellol and (S)-(-)-Citronellal. (-)-Citronellol + NAD+ <=> (S)-(-)-Citronellal + NADH + H+ (R10126, EC 1.1.1.-). Catalysed by citronellol/citronellal dehydrogenase: C1S78_020220.

This pathway is Pinene, camphor and geraniol degradation - Mycolicibacterium mucogenicum.
KEGG pathway mmuc00907
Class: Metabolism > Metabolism of terpenoids and polyketides
